# Photosynthesis > photophosphorylation > photosystem II > PS-II complex > reaction center complex > cytochrome b559 heterodimer

Organism: Brassica oleracea
Source: MapMan bin assignment (PLAZA 5.0)

Photosynthesis > photophosphorylation > photosystem II > PS-II complex > reaction center complex > cytochrome b559 heterodimer > component alpha/PsbE (8):
- BolSC29t60472H
- BolSC29t60594H
- BolSC35t60653H
- BolSC35t60744H
- BolSC46t61005H
- BolSC46t61029H
- BolSC47t61091H
- BolSC49t61177H

Photosynthesis > photophosphorylation > photosystem II > PS-II complex > reaction center complex > cytochrome b559 heterodimer > component beta/PsbF (5):
BolSC29t60471H, BolSC35t60745H, BolSC46t61030H, BolSC47t61092H, BolSC49t61178H

Identifier: 1.1.1.2.1.5
Parent bin: Photosynthesis > photophosphorylation > photosystem II > PS-II complex > reaction center complex
Child terms with annotated genes: Photosynthesis > photophosphorylation > photosystem II > PS-II complex > reaction center complex > cytochrome b559 heterodimer > component alpha/PsbE (8); Photosynthesis > photophosphorylation > photosystem II > PS-II complex > reaction center complex > cytochrome b559 heterodimer > component beta/PsbF (5)
